Organism: Neorickettsia sennetsu Miyayama, genome GCF_000013165.1 (Alphaproteobacteria); 1 of 23 orthologous groups of one pathway present.

- AroA, 5-enolpyruvylshikimate-3-phosphate synthase (COG0128; EC 2.5.1.19): NSE_RS00705 (WP_011451581.1, 435 aa)
  3-phosphoshikimate + phosphoenolpyruvate = 5-O-(1-carboxyvinyl)-3-phosphoshikimate + phosphate
Not found in this genome: AroGA (COG2876), AroG1 (COG0722), AroG2 (COG3200), AroB (COG0337), AroD (COG0710), AroQ (COG0757), AroE (COG0169), AroK (COG0703), AroK2 (COG1685), AroC (COG0082), PheA (COG1605), AroH (COG4401), PheA2 (COG0077), TyrA (COG0287), TrpE (COG0147), PabA (COG0512), TrpD (COG0547), TrpF (COG0135), TrpC (COG0134), TrpA (COG0159), TrpB (COG0133), TrpB2 (COG1350)

Pathway or system: Aromatic amino acid biosynthesis.
